UMP biosynthesis via salvage pathway in Chloroflexus aurantiacus J-10-fl

Class: Pyrimidine metabolism. Proteins placed by automatic annotation (unreviewed entries).

Sub-pathway: UMP from uracil
Step 1 of 1: uracil phosphoribosyltransferase (EC 2.4.2.9). Genes: upp (Caur_1530, A9WAW8)
  UMP + diphosphate = 5-phospho-alpha-D-ribose 1-diphosphate + uracil [RHEA:13017]
